phaeogem Undaria pinnatifida: PWY1ZNC-1
Organism: Undaria pinnatifida
4 reactions and 11 genes.

1. ATP:sulfate adenylyltransferase
   ATP + H+ + sulfate <-> adenosine 5'-phosphosulfate + diphosphate  (cytosol)
   Genes: (UNPIN1044CG0010) or (UNPIN0011CG0080) or (UNPIN1906CG0020 and UNPIN1391CG0010) or (UNPIN0527CG0020) or (UNPIN0811CG0070)

2. ATP:adenylylsulfate 3'-phosphotransferase
   adenosine 5'-phosphosulfate + ATP -> H+ + 3'-phosphoadenylyl-sulfate + ADP  (cytosol)
   Genes: (UNPIN1906CG0020 and UNPIN1391CG0010) or (UNPIN0527CG0020) or (UNPIN0011CG0080) or (UNPIN0038CG0020) or (UNPIN0811CG0070)

3. 1.8.4.8-RXN
   3'-phosphoadenylyl-sulfate + a reduced thioredoxin -> adenosine 3',5'-bisphosphate + sulfite + an oxidized thioredoxin + 2 H+  (cytosol)
   Genes: UNPIN0120CG0180

4. SULFITE-REDUCTASE-FERREDOXIN-RXN
   sulfite + 6 a reduced ferredoxin [iron-sulfur] cluster + 8 H+ -> hydrogen sulfide + 6 an oxidized ferredoxin [iron-sulfur] cluster + 3 H2O  (cytosol)
   Genes: (UNPIN0913CG0030 and UNPIN0611CG0130 and UNPIN0913CG0040) or (UNPIN0611CG0130 and UNPIN0913CG0040)